Organism: Phaeomoniella chlamydospora. Proteins placed by automatic annotation (unreviewed entries).

Sub-pathway: 5-amino-1-(5-phospho-D-ribosyl)imidazole from N(2)-formyl-N(1)-(5-phospho-D-ribosyl)glycinamide
Step 1 of 2: phosphoribosylformylglycinamidine synthase (EC 6.3.5.3). Genes: UCRPC4_g02786 (A0A0G2EMY3)
  N(2)-formyl-N(1)-(5-phospho-beta-D-ribosyl)glycinamide + L-glutamine + ATP + H2O = 2-formamido-N(1)-(5-O-phospho-beta-D-ribosyl)acetamidine + L-glutamate + ADP + phosphate + H(+) [RHEA:17129]
Step 2 of 2: phosphoribosylformylglycinamidine cyclo-ligase (EC 6.3.3.1); phosphoribosylamine--glycine ligase (EC 6.3.4.13). Genes: UCRPC4_g01625 (A0A0G2ESJ9)
  2-formamido-N(1)-(5-O-phospho-beta-D-ribosyl)acetamidine + ATP = 5-amino-1-(5-phospho-beta-D-ribosyl)imidazole + ADP + phosphate + H(+) [RHEA:23032]
  5-phospho-beta-D-ribosylamine + glycine + ATP = N(1)-(5-phospho-beta-D-ribosyl)glycinamide + ADP + phosphate + H(+) [RHEA:17453]

Sub-pathway: 5-amino-1-(5-phospho-D-ribosyl)imidazole-4-carboxylate from 5-amino-1-(5-phospho-D-ribosyl)imidazole (carboxylase route)
Step 1 of 1: phosphoribosylaminoimidazole carboxylase (EC 4.1.1.21). Genes: UCRPC4_g01631 (A0A0G2GQU7)
  5-amino-1-(5-phospho-D-ribosyl)imidazole-4-carboxylate + H(+) = 5-amino-1-(5-phospho-beta-D-ribosyl)imidazole + CO2 [RHEA:10792]

Sub-pathway: 5-amino-1-(5-phospho-D-ribosyl)imidazole-4-carboxamide from 5-amino-1-(5-phospho-D-ribosyl)imidazole-4-carboxylate
Step 2 of 2: adenylosuccinate lyase (EC 4.3.2.2). Genes: UCRPC4_g02496 (A0A0G2EQI9)
  N(6)-(1,2-dicarboxyethyl)-AMP = fumarate + AMP [RHEA:16853]
  (2S)-2-[5-amino-1-(5-phospho-beta-D-ribosyl)imidazole-4-carboxamido]succinate = 5-amino-1-(5-phospho-beta-D-ribosyl)imidazole-4-carboxamide + fumarate [RHEA:23920]

Sub-pathway: IMP from 5-formamido-1-(5-phospho-D-ribosyl)imidazole-4-carboxamide
Step 1 of 1: IMP cyclohydrolase (EC 3.5.4.10); phosphoribosylaminoimidazolecarboxamide formyltransferase (EC 2.1.2.3). Genes: UCRPC4_g00232 (A0A0G2H132)
  IMP + H2O = 5-formamido-1-(5-phospho-D-ribosyl)imidazole-4-carboxamide [RHEA:18445]
  (6R)-10-formyltetrahydrofolate + 5-amino-1-(5-phospho-beta-D-ribosyl)imidazole-4-carboxamide = 5-formamido-1-(5-phospho-D-ribosyl)imidazole-4-carboxamide + (6S)-5,6,7,8-tetrahydrofolate [RHEA:22192]

Sub-pathway: N(1)-(5-phospho-D-ribosyl)glycinamide from 5-phospho-alpha-D-ribose 1-diphosphate
Step 1 of 2: amidophosphoribosyltransferase (EC 2.4.2.14). Genes: UCRPC4_g06513 (A0A0G2GD28)
  5-phospho-beta-D-ribosylamine + L-glutamate + diphosphate = 5-phospho-alpha-D-ribose 1-diphosphate + L-glutamine + H2O [RHEA:14905]

Not placed at a step:
Other members. Genes: UCRPC4_g01846 (A0A0G2GPU6)

Pathway: IMP biosynthesis via de novo pathway (purine metabolism) in Phaeomoniella chlamydospora.
